Colorectal cancer - Dipodomys ordii (Ord's kangaroo rat)
KEGG pathway dord05210
Organism: Dipodomys ordii (Ord's kangaroo rat) (Eukaryotes > Animals > Mammals > Rodents)
Derived from the reference map by orthology, which does not show that the pathway is active here.
Class: Human Diseases > Cancer: specific types

Colorectal cancer (CRC) is the second largest cause of cancer-related deaths in Western countries. CRC arises from the colorectal epithelium as a result of the accumulation of genetic alterations in defined oncogenes and tumour suppressor genes (TSG). Two major mechanisms of genomic instability have been identified in sporadic CRC progression. The first, known as chromosomal instability (CIN), results from a series of genetic changes that involve the activation of oncogenes such as K-ras and inactivation of TSG such as p53, DCC/Smad4, and APC. The second, known as microsatellite instability (MSI), results from inactivation of the DNA mismatch repair genes MLH1 and/or MSH2 by hypermethylation of their promoter, and secondary mutation of genes with coding microsatellites, such as transforming growth factor receptor II (TGF-RII) and BAX. Hereditary syndromes have germline mutations in specific genes (mutation in the tumour suppressor gene APC on chromosome 5q in FAP, mutated DNA mismatch repair genes in HNPCC).

## Interactions and regulation (reference wiring, genes placed by orthology)
  Key: -> activation, -| inhibition, => induced expression, =| repressed expression, --- binding, -+- dissociation, ..> indirect effect, -/- lost interaction, ... state change.
  Tcf7 group (Tcf7, Tcf7l1, Tcf7l2, Lef1) => Birc5; Myc; Ccnd1
  Kras -> Pik3cd group (Pik3cd, Pik3cb, Pik3ca, Pik3r1, Pik3r3, 106000559 [PIK3CA_B_D]); Braf/Raf1/Araf; Ralgds/105987223 [RALGDS]/105993771 [RALGDS]
  Pik3cd group -> Akt3/Akt1/Akt2
  Akt3/Akt1/Akt2 phosphorylates Gsk3b, Bad and Casp9
  Braf/Raf1/Araf phosphorylates Map2k1/Map2k2
  Map2k1/Map2k2 phosphorylates Mapk3/Mapk1
  Mapk3/Mapk1 phosphorylates Fos and Myc
  Myc => Ccnd1
  Fos => Ccnd1
  Ralgds/105987223 [RALGDS]/105993771 [RALGDS] -> Rala/Ralb
  Rala/Ralb -> Rac1 group (Rac1, Rac2, Rac3, Rhoa)
  Rac1 group -> Mapk9/Mapk10/Mapk8
  the complex of Tgfbr1 + Tgfbr2 -/- Smad2/Smad3
  Smad2/Smad3 --- Smad4
  Casp3 -> Dcc
  Dcc -/- the complex of Casp9 + Appl1
  the complex of Casp9 + Appl1 -/- Casp3
  Bax -| Bcl2
  Egf -> Egfr
  Egfr -> Grb2
  Egfr -> Pik3cd group (indirect effect)
  Grb2 -> Sos1/Sos2
  Sos1/Sos2 -> Hras/Kras/Nras
  Hras/Kras/Nras -> Braf/Raf1/Araf
  Braf/Raf1/Araf -> Map2k1/Map2k2 (phosphorylation)
  Map2k1/Map2k2 -> Mapk3/Mapk1 (phosphorylation)
  Pik3cd group -> Phosphatidylinositol-3,4,5-trisphosphate
  Phosphatidylinositol-3,4,5-trisphosphate -> Akt3/Akt1/Akt2
  Akt3/Akt1/Akt2 -> Mtor
  Mtor -> Rps6kb1/Rps6kb2/106001479 [RPS6KB]
  Bcl2l11 -| Bcl2
  Bad -| Bcl2
  Tp53 -/- Cdkn1a; Gadd45b/Gadd45a/Gadd45g; Bax; Bak1; Ddb2; Polk
  Tgfa -> Egfr
  Ereg -> Egfr
  Areg -> Egfr

## Genes
  Gsk3b (105987982): glycogen synthase kinase-3 beta isoform X1 [K03083; EC 2.7.11.26]
  Axin1 (105982203): axin-1 [K02157]
  Axin2 (106000715): axin-2 [K04385]
  Apc2 (105990328): adenomatous polyposis coli protein 2 [K02085]
  Apc (105988701): adenomatous polyposis coli protein isoform X1 [K02085]
  Tcf7 (105996789): transcription factor 7 isoform X1 [K02620]
  Tcf7l1 (106000204): transcription factor 7-like 1 [K04490]
  Tcf7l2 (105986725): transcription factor 7-like 2 [K04491]
  Lef1 (105991153): lymphoid enhancer-binding factor 1 [K04492]
  Birc5 (106003260): baculoviral IAP repeat-containing protein 5 [K08731]
  Myc (105992358): myc proto-oncogene protein [K04377]
  Ccnd1 (105989065): G1/S-specific cyclin-D1 [K04503]
  Kras (105992272): GTPase KRas isoform X1 [K07827]
  Pik3cd (105999080): phosphatidylinositol 4,5-bisphosphate 3-kinase catalytic subunit delta isoform isoform X1 [K00922; EC 2.7.1.153]
  Pik3cb (105999614): phosphatidylinositol 4,5-bisphosphate 3-kinase catalytic subunit beta isoform [K00922; EC 2.7.1.153]
  106000559: phosphatidylinositol 4,5-bisphosphate 3-kinase catalytic subunit delta isoform-like isoform X1 [K00922; EC 2.7.1.153]
  Pik3ca (106001473): phosphatidylinositol 4,5-bisphosphate 3-kinase catalytic subunit alpha isoform isoform X1 [K00922; EC 2.7.1.153]
  Pik3r1 (105985370): phosphatidylinositol 3-kinase regulatory subunit alpha isoform X1 [K02649]
  Pik3r3 (105986178): phosphatidylinositol 3-kinase regulatory subunit gamma [K02649]
  Akt3 (105986533): RAC-gamma serine/threonine-protein kinase isoform X1 [K04456; EC 2.7.11.1]
  Akt1 (105983045): RAC-alpha serine/threonine-protein kinase [K04456; EC 2.7.11.1]
  Akt2 (105998099): RAC-beta serine/threonine-protein kinase [K04456; EC 2.7.11.1]
  Bad (105989249): bcl2-associated agonist of cell death isoform X1 [K02158]
  Casp9 (105989961): caspase-9 isoform X1 [K04399; EC 3.4.22.62]
  Araf (106000303): serine/threonine-protein kinase A-Raf [K08845; EC 2.7.11.1]
  Braf (105989470): serine/threonine-protein kinase B-raf [K04365; EC 2.7.11.1]
  Raf1 (105981244): RAF proto-oncogene serine/threonine-protein kinase [K04366; EC 2.7.11.1]
  Map2k1 (105981136): dual specificity mitogen-activated protein kinase kinase 1 [K04368; EC 2.7.12.2]
  Map2k2 (105990471): dual specificity mitogen-activated protein kinase kinase 2 [K04369; EC 2.7.12.2]
  Mapk3 (105981830): mitogen-activated protein kinase 3 [K04371; EC 2.7.11.24]
  Mapk1 (105997225): mitogen-activated protein kinase 1 [K04371; EC 2.7.11.24]
  Fos (105986734): proto-oncogene c-Fos [K04379]
  105987223: LOW QUALITY PROTEIN: ral guanine nucleotide dissociation stimulator-like [K08732]
  105993771: LOW QUALITY PROTEIN: ral guanine nucleotide dissociation stimulator-like [K08732]
  Ralgds (105989429): ral guanine nucleotide dissociation stimulator isoform X1 [K08732]
  Rala (105998338): ras-related protein Ral-A [K07834]
  Ralb (105988915): ras-related protein Ral-B [K07835]
  Rac1 (105990882): ras-related C3 botulinum toxin substrate 1 [K04392]
  Rac2 (105992088): ras-related C3 botulinum toxin substrate 2 [K07860]
  Rac3 (105998414): ras-related C3 botulinum toxin substrate 3 [K07861]
  Rhoa (105994567): transforming protein RhoA [K04513]
  Mapk9 (105996777): mitogen-activated protein kinase 9 isoform X1 [K04440; EC 2.7.11.24]
  Mapk10 (105988509): mitogen-activated protein kinase 10 isoform X1 [K04440; EC 2.7.11.24]
  Mapk8 (105998906): mitogen-activated protein kinase 8 isoform X1 [K04440; EC 2.7.11.24]
  Dcc (105987617): netrin receptor DCC [K06765]
  Casp3 (105992928): caspase-3 [K02187; EC 3.4.22.56]
  Appl1 (105996564): DCC-interacting protein 13-alpha [K08733]
  Tgfb1 (106000874): transforming growth factor beta-1 [K13375]
  Tgfb2 (105984796): transforming growth factor beta-2 isoform X1 [K13376]
  Tgfb3 (105983993): transforming growth factor beta-3 isoform X1 [K13377]
  Tgfbr1 (105990763): TGF-beta receptor type-1 [K04674; EC 2.7.11.30]
  Tgfbr2 (105994860): TGF-beta receptor type-2 [K04388; EC 2.7.11.30]
  Smad2 (105987654): mothers against decapentaplegic homolog 2 isoform X1 [K04500]
  Smad3 (105981178): mothers against decapentaplegic homolog 3 [K23605]
  Smad4 (105987581): mothers against decapentaplegic homolog 4 [K04501]
  Mlh1 (105993750): DNA mismatch repair protein Mlh1 isoform X1 [K08734]
  Msh2 (105986810): DNA mismatch repair protein Msh2 [K08735]
  Msh3 (105985316): DNA mismatch repair protein Msh3 [K08736]
  Msh6 (105986844): DNA mismatch repair protein Msh6 [K08737]
  Bax (105994373): apoptosis regulator BAX [K02159]
  Bcl2l11 (105988277): bcl-2-like protein 11 isoform X1 [K16341]
  Bcl2 (105987599): apoptosis regulator Bcl-2 [K02161]
  105991774: cytochrome c, somatic [K08738]
  105994518: cytochrome c, testis-specific [K08738]
  Tp53 (105983546): cellular tumor antigen p53 isoform X1 [K04451]
  Cdkn1a (105995758): cyclin-dependent kinase inhibitor 1 [K06625]
  Gadd45b (105990235): growth arrest and DNA damage-inducible protein GADD45 beta [K04402]
  Gadd45a (105988868): growth arrest and DNA damage-inducible protein GADD45 alpha [K04402]
  Gadd45g (106001326): growth arrest and DNA damage-inducible protein GADD45 gamma [K04402]
  Bak1 (105999887): bcl-2 homologous antagonist/killer [K14021]
  Ddb2 (105996079): DNA damage-binding protein 2 isoform X1 [K10140]
  Polk (105992438): DNA polymerase kappa isoform X1 [K03511; EC 2.7.7.7]
  Egf (105991200): pro-epidermal growth factor [K04357]
  Tgfa (105990143): protransforming growth factor alpha [K08774]
  Ereg (105988547): proepiregulin [K09784]
  Areg (105988546): amphiregulin [K09782]
  Egfr (106000675): epidermal growth factor receptor [K04361; EC 2.7.10.1]
  Grb2 (106003155): growth factor receptor-bound protein 2 [K04364]
  Sos1 (105986795): son of sevenless homolog 1 [K03099]
  Sos2 (105982575): son of sevenless homolog 2 [K03099]
  Hras (105998617): GTPase HRas isoform X1 [K02833]
  Nras (105991947): GTPase NRas [K07828]
  Mtor (105997410): serine/threonine-protein kinase mTOR [K07203; EC 2.7.11.1]
  Rps6kb1 (105983479): ribosomal protein S6 kinase beta-1 isoform X1 [K04688; EC 2.7.11.1]
  Rps6kb2 (105989224): ribosomal protein S6 kinase beta-2 [K04688; EC 2.7.11.1]
  106001479: ribosomal protein S6 kinase beta-1 [K04688; EC 2.7.11.1]

## Compounds on the reference map, across all species
Phosphatidylinositol-3,4,5-trisphosphate

## Related pathways
  MAPK signaling pathway; ErbB signaling pathway; Cell cycle; p53 signaling pathway; mTOR signaling pathway; PI3K-Akt signaling pathway; Apoptosis; Wnt signaling pathway; TGF-beta signaling pathway
